One carbon pool by folate - Thermoproteus uzoniensis
KEGG pathway tuz00670
Organism: Thermoproteus uzoniensis (Prokaryotes > Archaea > Thermoproteota > Thermoproteus)
Derived from the reference map by orthology, which does not show that the pathway is active here.
Class: Metabolism > Metabolism of cofactors and vitamins

Reactions
Tetrahydrofolate <=> 5,10-Methylenetetrahydrofolate. 5,10-Methylenetetrahydrofolate + Glycine + H2O <=> Tetrahydrofolate + L-Serine (R00945, EC 2.1.2.1). Catalysed by glycine hydroxymethyltransferase: TUZN_1591.
5,10-Methylenetetrahydrofolate <=> Tetrahydrofolate. 5,10-Methylenetetrahydrofolate + dUMP + NADPH + H+ <=> Tetrahydrofolate + dTMP + NADP+ (R06613, EC 2.1.1.148). Catalysed by thymidylate synthase (FAD): TUZN_0548.
Folinic acid => 5,10-Methenyltetrahydrofolate. ATP + Folinic acid + H+ <=> ADP + Orthophosphate + 5,10-Methenyltetrahydrofolate (R02301, EC 6.3.3.2). Catalysed by 5-formyltetrahydrofolate cyclo-ligase: TUZN_0515.
